A KEGG organism pathway
Organism: Nodularia spumigena (Prokaryotes > Bacteria > Cyanobacteriota > Nodularia)
Genes are placed on KEGG's reference pathway by orthology. The organism may not use every step.

Genes
* hlyD (BMF81_00377): hemolysin secretion protein D, plasmid [K11003]
* ltxB (BMF81_00378): leukotoxin export ATP-binding protein LtxB [K11004]
* secG (BMF81_01534): preprotein translocase subunit SecG [K03075]
* secY (BMF81_01557): protein translocase subunit SecY [K03076]
* secA (BMF81_04568): protein translocase subunit SecA [K03070; EC 7.4.2.8]
* ffh (BMF81_02194): signal recognition particle protein [K03106; EC 3.6.5.4]
* tatA (BMF81_00536): sec-independent protein translocase protein TatA [K03116]
* tatC (BMF81_03201): Sec-independent protein translocase protein TatC [K03118]

This pathway is Bacterial secretion system - Nodularia spumigena.
KEGG pathway nsp03070
Class: Environmental Information Processing > Membrane transport

Gram-negative bacteria secrete a wide range of proteins whose functions include biogenesis of organelles, such as pilli and flagella, nutrient acquisition, virulence, and efflux of drugs and other toxins. Six distinct secretion systems have been shown to mediate protein export through the inner and outer membranes of Gram-negative bacteria. These pathways are highly conserved throughout the Gram-negative bacterial species. In Gram-positive bacteria, secreted proteins are commonly translocated across the single membrane by the Sec pathway or the two-arginine (Tat) pathway.
